Organism: Gossypium hirsutum
Source: MapMan bin assignment (PLAZA 5.0)

Genes assigned to this bin (2):
- Gohir.A05G289300
- Gohir.D05G290700

MapMan bin: RNA processing > RNA 3'-end processing > mRNA polyadenylation > Cleavage and Polyadenylation Specificity Factor (CPSF) complex > phosphatase component Ssu72
Identifier: 16.3.1.2.10
Parent bin: RNA processing > RNA 3'-end processing > mRNA polyadenylation > Cleavage and Polyadenylation Specificity Factor (CPSF) complex
